Pyruvate metabolism - Culicoides brevitarsis
KEGG pathway cbri00620
Organism: Culicoides brevitarsis (Eukaryotes > Animals > Insects > Diptera)
Genes are placed on KEGG's reference pathway by orthology. The organism may not use every step.
Class: Metabolism > Carbohydrate metabolism

Pyruvate oxidation, pyruvate => acetyl-CoA (module M00307, complete in this genome)
Step 1: Pyruvate + Thiamin diphosphate => 2-(alpha-Hydroxyethyl)thiamine diphosphate. Pyruvate + Thiamin diphosphate <=> 2-(alpha-Hydroxyethyl)thiamine diphosphate + CO2 (R00014, EC 1.2.4.1). Catalysed by pyruvate dehydrogenase E1 component subunit alpha: 134827109, 134827694, 134833758; pyruvate dehydrogenase E1 component subunit beta: Pdhb (134835784).
Step 2: 2-(alpha-Hydroxyethyl)thiamine diphosphate + Enzyme N6-(lipoyl)lysine <=> [Dihydrolipoyllysine-residue acetyltransferase] S-acetyldihydrolipoyllysine + Thiamin diphosphate (R03270, EC 1.2.4.1). Catalysed by pyruvate dehydrogenase E1 component subunit alpha: 134827109, 134827694, 134833758; pyruvate dehydrogenase E1 component subunit beta: Pdhb.
Step 3: [Dihydrolipoyllysine-residue acetyltransferase] S-acetyldihydrolipoyllysine <=> Acetyl-CoA + Enzyme N6-(dihydrolipoyl)lysine. Acetyl-CoA + Enzyme N6-(dihydrolipoyl)lysine <=> CoA + [Dihydrolipoyllysine-residue acetyltransferase] S-acetyldihydrolipoyllysine (R02569, EC 2.3.1.12). Catalysed by pyruvate dehydrogenase E2 component (dihydrolipoyllysine-residue acetyltransferase): muc (134830133).
Alternative to steps 1-3: Pyruvate => Acetyl-CoA. Pyruvate + CoA + NAD+ <=> Acetyl-CoA + CO2 + NADH + H+ (R00209, EC 1.2.1.104). Catalysed by pyruvate dehydrogenase E1 component subunit alpha: 134827109, 134827694, 134833758; pyruvate dehydrogenase E1 component subunit beta: Pdhb; dihydrolipoyl dehydrogenase: 134828920; pyruvate dehydrogenase E2 component (dihydrolipoyllysine-residue acetyltransferase): muc.
Step 4: Enzyme N6-(dihydrolipoyl)lysine <=> Enzyme N6-(lipoyl)lysine. Enzyme N6-(dihydrolipoyl)lysine + NAD+ <=> Enzyme N6-(lipoyl)lysine + NADH + H+ (R07618, EC 1.8.1.4). Catalysed by dihydrolipoyl dehydrogenase: 134828920.

Further reactions
(S)-Malate <=> Pyruvate + CO2. (S)-Malate + NADP+ <=> Pyruvate + CO2 + NADPH + H+ (R00216, EC 1.1.1.40). Catalysed by malate dehydrogenase (oxaloacetate-decarboxylating)(NADP+): Men (134833536), Men-b (134838478).
Oxaloacetate <=> (S)-Malate. (S)-Malate + NAD+ <=> Oxaloacetate + NADH + H+ (R00342, EC 1.1.1.37). Catalysed by malate dehydrogenase: Mdh1 (134832831); malate dehydrogenase: Mdh2 (134830276).
Phosphoenolpyruvate => Pyruvate. ATP + Pyruvate <=> ADP + Phosphoenolpyruvate (R00200, EC 2.7.1.40). Catalysed by pyruvate kinase: 134835582.
Acetyl phosphate => Acetate. Acetyl phosphate + H2O <=> Acetate + Orthophosphate (R00317, EC 3.6.1.7). Catalysed by acylphosphatase: 134830573, 134838521.
Acetate <=> Acetyl adenylate. ATP + Acetate <=> Diphosphate + Acetyl adenylate (R00316, EC 6.2.1.1). Catalysed by acetyl-CoA synthetase: AcCoAS (134829608).
Acetyl adenylate <=> Acetyl-CoA. Acetyl adenylate + CoA <=> AMP + Acetyl-CoA (R00236, EC 6.2.1.1). Catalysed by acetyl-CoA synthetase: AcCoAS.
Acetyl-CoA => Acetoacetyl-CoA. 2 Acetyl-CoA <=> CoA + Acetoacetyl-CoA (R00238, EC 2.3.1.9). Catalysed by acetyl-CoA C-acetyltransferase: Acat1 (134827880), Acat2 (134836010).
Acetyl-CoA => (S)-Malate. (S)-Malate + CoA <=> Acetyl-CoA + H2O + Glyoxylate (R00472, EC 2.3.3.9). Catalysed by malate synthase: 134831994.
Pyruvate => Oxaloacetate. ATP + Pyruvate + HCO3- <=> ADP + Orthophosphate + Oxaloacetate (R00344, EC 6.4.1.1). Catalysed by pyruvate carboxylase: PCB (134827577).
Acetyl-CoA => Malonyl-CoA. ATP + Acetyl-CoA + HCO3- <=> ADP + Orthophosphate + Malonyl-CoA (R00742, EC 6.4.1.2). Catalysed by acetyl-CoA carboxylase / biotin carboxylase 1: ACC (134830572).
Phosphoenolpyruvate => Pyruvate. Nucleoside triphosphate + Pyruvate <=> NDP + Phosphoenolpyruvate (R02320, EC 2.7.1.40). Catalysed by pyruvate kinase: 134835582.
Oxaloacetate <=> Phosphoenolpyruvate. GTP + Oxaloacetate <=> GDP + Phosphoenolpyruvate + CO2 (R00431, EC 4.1.1.32). Catalysed by phosphoenolpyruvate carboxykinase (GTP): Pepck1 (134828119).
Oxaloacetate <=> Phosphoenolpyruvate. ITP + Oxaloacetate <=> IDP + Phosphoenolpyruvate + CO2 (R00726, EC 4.1.1.32). Catalysed by phosphoenolpyruvate carboxykinase (GTP): Pepck1.
(S)-Malate <=> Fumarate. (S)-Malate <=> Fumarate + H2O (R01082, EC 4.2.1.2). Catalysed by fumarate hydratase, class II: 134833769.
(S)-Lactate <=> Pyruvate. (S)-Lactate + NAD+ <=> Pyruvate + NADH + H+ (R00703, EC 1.1.1.27). Catalysed by L-lactate dehydrogenase: 134826947.
Ethanol <=> Acetaldehyde. Ethanol + NADP+ <=> Acetaldehyde + NADPH + H+ (R00746, EC 1.1.1.2). Catalysed by alcohol dehydrogenase (NADP+): 134833329.
Acetaldehyde <=> Acetate. Acetaldehyde + NAD+ + H2O <=> Acetate + NADH + H+ (R00710, EC 1.2.1.3). Catalysed by aldehyde dehydrogenase (NAD+): 134829962, Aldh (134833602); aldehyde dehydrogenase family 7 member A1: Aldh7A1 (134828191).
Ethanol <=> Acetaldehyde. Ethanol + NAD+ <=> Acetaldehyde + NADH + H+ (R00754, EC 1.1.1.1). Catalysed by S-(hydroxymethyl)glutathione dehydrogenase / alcohol dehydrogenase: Fdh (134828017).
(R)-S-Lactoylglutathione => (R)-Lactate. (R)-S-Lactoylglutathione + H2O <=> Glutathione + (R)-Lactate (R01736, EC 3.1.2.6). Catalysed by hydroxyacylglutathione hydrolase: 134829805, 134836436.
(R)-Lactaldehyde <=> Methylglyoxal. (R)-Lactaldehyde + NAD+ <=> Methylglyoxal + NADH + H+ (R02527, EC 1.1.1.79). Catalysed by glyoxylate/hydroxypyruvate reductase: 134829784, 134830317, 134838352.

Modules complete in this genome
Pyruvate oxidation, pyruvate => acetyl-CoA (M00307)
